Pathway: Arachidonic acid metabolism - Caretta caretta (Loggerhead turtle)
KEGG pathway ccay00590
Organism: Caretta caretta (Loggerhead turtle) (Eukaryotes > Animals > Reptiles > Testudines)
Genes are placed on KEGG's reference pathway by orthology. The organism may not use every step.
Class: Metabolism > Lipid metabolism

[Reactions]
Phosphatidylcholine <=> Arachidonate. Phosphatidylcholine + H2O <=> 1-Acyl-sn-glycero-3-phosphocholine + Arachidonate (R01317, EC 3.1.1.4). Catalysed by secretory phospholipase A2: PLA2G1B (125623091), PLA2G3 (125623150), PROCA1 (125624068), PLA2G2F (125624310), 125624433, 125624434, 125632182, PLA2G12A (125635654), 125638161, PLA2G12B (125639812), PLA2G10 (125644184); phospholipase B1, membrane-associated: PLB1 (125633733); cytosolic phospholipase A2: 125622500, 125622603, 125629477, 125638443, 125638717, 125638718, PLA2G4B (125638719), PLA2G4F (125638793), 125638794, 125638809, 125639120, PLA2G4A (125641530); calcium-independent phospholipase A2: PLA2G6 (125628626); HRAS-like suppressor 3: 125624748, 125639768, 125639769, 125639830, 125640043.
Arachidonate => Prostaglandin G2. Arachidonate + 2 Oxygen <=> Prostaglandin G2 (R01590, EC 1.14.99.1). Catalysed by prostaglandin-endoperoxide synthase 1: PTGS1 (125623282); prostaglandin-endoperoxide synthase 2: PTGS2 (125641698).
Prostaglandin G2 => Prostaglandin H2. Prostaglandin H2 + Acceptor + H2O <=> Prostaglandin G2 + Reduced acceptor (R00073, EC 1.14.99.1). Catalysed by prostaglandin-endoperoxide synthase 1: PTGS1; prostaglandin-endoperoxide synthase 2: PTGS2.
Prostaglandin F2alpha => 15-Keto-prostaglandin F2alpha. Prostaglandin F2alpha + NAD+ <=> 15-Keto-prostaglandin F2alpha + NADH + H+ (R02683, EC 1.1.1.141). Catalysed by 15-hydroxyprostaglandin dehydrogenase (NAD): HPGD (125635725).
Prostaglandin H2 <=> Prostaglandin E2 (R02265, EC 5.3.99.3). Catalysed by microsomal prostaglandin-E synthase 2: PTGES2 (125623584); microsomal prostaglandin-E synthase 1: PTGES (125623627); cytosolic prostaglandin-E synthase: PTGES3 (125627851).
Prostaglandin E2 => (5Z,13E)-11alpha-Hydroxy-9,15-dioxoprost-5,13-dienoate. Prostaglandin E2 + NAD+ <=> (5Z,13E)-11alpha-Hydroxy-9,15-dioxoprost-5,13-dienoate + NADH + H+ (R02580, EC 1.1.1.141). Catalysed by 15-hydroxyprostaglandin dehydrogenase (NAD): HPGD.
(5Z,13E)-11alpha-Hydroxy-9,15-dioxoprost-5,13-dienoate => (5Z)-11alpha-Hydroxy-9,15-dioxoprostanoate. (5Z)-11alpha-Hydroxy-9,15-dioxoprostanoate + NAD+ <=> (5Z,13E)-11alpha-Hydroxy-9,15-dioxoprost-5,13-dienoate + NADH + H+ (R04556, EC 1.3.1.48). Catalysed by prostaglandin reductase 3: PTGR3 (125632250); prostaglandin reductase 1: PTGR1 (125636914); prostaglandin reductase 2: PTGR2 (125638437).
(5Z,13E)-11alpha-Hydroxy-9,15-dioxoprost-5,13-dienoate => (5Z)-11alpha-Hydroxy-9,15-dioxoprostanoate. (5Z)-11alpha-Hydroxy-9,15-dioxoprostanoate + NADP+ <=> (5Z,13E)-11alpha-Hydroxy-9,15-dioxoprost-5,13-dienoate + NADPH + H+ (R04557, EC 1.3.1.48). Catalysed by prostaglandin reductase 3: PTGR3; prostaglandin reductase 1: PTGR1; prostaglandin reductase 2: PTGR2.
Prostaglandin E2 => Prostaglandin F2alpha. Prostaglandin F2alpha + NADP+ <=> Prostaglandin E2 + NADPH + H+ (R02581, EC 1.1.1.184, 1.1.1.189). Catalysed by carbonyl reductase 1: 125644001, 125644014.
Prostaglandin H2 <=> Prostaglandin D2 (R02266, EC 5.3.99.2). Catalysed by prostaglandin-H2 D-isomerase: PTGDS (125623455); prostaglandin-H2 D-isomerase / glutathione transferase: HPGDS (125635430).
Prostaglandin D2 => 11-epi-Prostaglandin F2alpha. 11-epi-Prostaglandin F2alpha + NADP+ <=> Prostaglandin D2 + H+ + NADPH (R02799, EC 1.1.1.188). Catalysed by aldo-keto reductase family 1 member C3: 125625831.
Prostaglandin H2 <=> Prostaglandin I2 (R02267, EC 5.3.99.4). Catalysed by prostacyclin synthase: PTGIS (125622399).
Prostaglandin H2 <=> Thromboxane A2 (R02268, EC 5.3.99.5). Catalysed by thromboxane-A synthase: TBXAS1 (125627244).
Prostaglandin H2 => Prostaglandin F2alpha. Thioredoxin + Prostaglandin H2 <=> Thioredoxin disulfide + Prostaglandin F2alpha (R09506, EC 1.11.1.20). Catalysed by prostamide/prostaglandin F2alpha synthase: PRXL2B (125624198).
15(S)-HPETE => (15S)-15-Hydroxy-5,8,11-cis-13-trans-eicosatetraenoate. 2 Glutathione + 15(S)-HPETE <=> Glutathione disulfide + (15S)-15-Hydroxy-5,8,11-cis-13-trans-eicosatetraenoate + H2O (R07035, EC 1.11.1.12). Catalysed by phospholipid-hydroperoxide glutathione peroxidase: GPX4 (125627096).
15(S)-HPETE <=> 15H-11,12-EETA (R07042, EC 1.14.14.1). Catalysed by cytochrome P450 family 2 subfamily C: 125621101; cytochrome P450 family 2 subfamily J: 125640754, 125640755.
15H-11,12-EETA => 11,12,15-THETA. 15H-11,12-EETA + H2O <=> 11,12,15-THETA (R07044, EC 1.14.14.1). Catalysed by cytochrome P450 family 2 subfamily J: 125640754, 125640755.
15(S)-HPETE <=> 11H-14,15-EETA (R07043, EC 1.14.14.1). Catalysed by cytochrome P450 family 2 subfamily C: 125621101; cytochrome P450 family 2 subfamily J: 125640754, 125640755.
11H-14,15-EETA => 11,14,15-THETA. 11H-14,15-EETA + H2O <=> 11,14,15-THETA (R07045, EC 1.14.14.1). Catalysed by cytochrome P450 family 2 subfamily J: 125640754, 125640755.
Arachidonate => 5(S)-HPETE. Arachidonate + Oxygen <=> 5(S)-HPETE (R01595, EC 1.13.11.34). Catalysed by arachidonate 5-lipoxygenase: ALOX5 (125640309).
5(S)-HPETE => Leukotriene A4. 5(S)-HPETE <=> Leukotriene A4 + H2O (R03058, EC 1.13.11.34). Catalysed by arachidonate 5-lipoxygenase: ALOX5.
Leukotriene A4 => Leukotriene B4. Leukotriene A4 + H2O <=> Leukotriene B4 (R03057, EC 3.3.2.6). Catalysed by leukotriene-A4 hydrolase: LTA4H (125630070).
Leukotriene B4 => 12-Keto-leukotriene B4. Leukotriene B4 + NAD+ <=> 12-Keto-leukotriene B4 + H+ + NADH (R03863, EC 1.3.1.48). Catalysed by prostaglandin reductase 3: PTGR3; prostaglandin reductase 1: PTGR1; prostaglandin reductase 2: PTGR2.
Leukotriene B4 => 12-Keto-leukotriene B4. Leukotriene B4 + NADP+ <=> 12-Keto-leukotriene B4 + H+ + NADPH (R03864, EC 1.3.1.48). Catalysed by prostaglandin reductase 3: PTGR3; prostaglandin reductase 1: PTGR1; prostaglandin reductase 2: PTGR2.
Leukotriene A4 => Leukotriene C4. Leukotriene A4 + Glutathione <=> Leukotriene C4 (R03059, EC 4.4.1.20). Catalysed by leukotriene-C4 synthase: 125640880, LTC4S (125641150).
Leukotriene C4 => Leukotriene D4. Leukotriene C4 + H2O <=> Leukotriene D4 + L-Glutamate (R09875, EC 3.4.19.14). Catalysed by gamma-glutamyltranspeptidase / glutathione hydrolase / leukotriene-C4 hydrolase: GGT1 (125623011), GGT5 (125623012).
5(S)-HPETE => 5(S)-HETE. 2 Glutathione + 5(S)-HPETE <=> Glutathione disulfide + 5(S)-HETE + H2O (R07034, EC 1.11.1.12). Catalysed by phospholipid-hydroperoxide glutathione peroxidase: GPX4.
12(S)-HPETE <=> Hepoxilin A3 (R07039, EC 5.4.4.7). Catalysed by hydroperoxy icosatetraenoate dehydratase/isomerase: 125628546, 125628548.
12(S)-HPETE <=> Hepoxilin B3 (R07040, EC 5.4.4.7). Catalysed by hydroperoxy icosatetraenoate dehydratase/isomerase: 125628546, 125628548.
12(S)-HPETE => 12(S)-HETE. 2 Glutathione + 12(S)-HPETE <=> Glutathione disulfide + 12(S)-HETE + H2O (R13043, EC 1.11.1.12). Catalysed by phospholipid-hydroperoxide glutathione peroxidase: GPX4.
12(S)-HPETE => 12-OxoETE. 12(S)-HPETE <=> 12-OxoETE + H2O (R13045, EC 4.2.1.152). Catalysed by hydroperoxy icosatetraenoate dehydratase/isomerase: 125628546, 125628548.
12(R)-HPETE => 12-OxoETE. 12(R)-HPETE <=> 12-OxoETE + H2O (R13044, EC 4.2.1.152). Catalysed by hydroperoxy icosatetraenoate dehydratase/isomerase: 125628546, 125628548.
Arachidonate => 20-HETE. Arachidonate + [Reduced NADPH---hemoprotein reductase] + Oxygen <=> 20-HETE + [Oxidized NADPH---hemoprotein reductase] + H2O (R07041, EC 1.14.14.80). Catalysed by long-chain fatty acid omega-monooxygenase: CYP2U1 (125635589).
Arachidonate => 19(S)-HETE. Arachidonate + [Reduced NADPH---hemoprotein reductase] + Oxygen <=> 19(S)-HETE + [Oxidized NADPH---hemoprotein reductase] + H2O (R07046, EC 1.14.14.1, 1.14.14.80). Catalysed by cytochrome P450 family 2 subfamily J: 125640754, 125640755; long-chain fatty acid omega-monooxygenase: CYP2U1.
Arachidonate => 14,15-EET. Arachidonate + Oxygen + NADPH + H+ <=> 14,15-EET + NADP+ + H2O (R07048, EC 1.14.14.1). Catalysed by cytochrome P450 family 2 subfamily C: 125621101; cytochrome P450 family 2 subfamily J: 125640754, 125640755.
14,15-EET => 14,15-DHET. 14,15-EET + H2O <=> 14,15-DHET (R07108, EC 3.3.2.10). Catalysed by soluble epoxide hydrolase / lipid-phosphate phosphatase: EPHX2 (125634747).
Arachidonate => 11,12-EET. Arachidonate + Oxygen + NADPH + H+ <=> 11,12-EET + NADP+ + H2O (R07050, EC 1.14.14.1). Catalysed by cytochrome P450 family 2 subfamily C: 125621101; cytochrome P450 family 2 subfamily J: 125640754, 125640755.
11,12-EET => 11,12-DHET. 11,12-EET + H2O <=> 11,12-DHET (R07109, EC 3.3.2.10). Catalysed by soluble epoxide hydrolase / lipid-phosphate phosphatase: EPHX2.
Arachidonate => 8,9-EET. Arachidonate + Oxygen + NADPH + H+ <=> 8,9-EET + NADP+ + H2O (R07051, EC 1.14.14.1). Catalysed by cytochrome P450 family 2 subfamily C: 125621101; cytochrome P450 family 2 subfamily J: 125640754, 125640755.
8,9-EET => 8,9-DHET. 8,9-EET + H2O <=> 8,9-DHET (R07110, EC 3.3.2.10). Catalysed by soluble epoxide hydrolase / lipid-phosphate phosphatase: EPHX2.
Arachidonate => 5,6-EET. Arachidonate + Oxygen + NADPH + H+ <=> 5,6-EET + NADP+ + H2O (R07052, EC 1.14.14.1). Catalysed by cytochrome P450 family 2 subfamily C: 125621101; cytochrome P450 family 2 subfamily J: 125640754, 125640755.
5,6-EET => 5,6-DHET. 5,6-EET + H2O <=> 5,6-DHET (R07111, EC 3.3.2.10). Catalysed by soluble epoxide hydrolase / lipid-phosphate phosphatase: EPHX2.
Arachidonate => 16(R)-HETE. Arachidonate + Oxygen + NADPH + H+ <=> 16(R)-HETE + NADP+ + H2O (R07054, EC 1.14.14.1). Catalysed by cytochrome P450 family 2 subfamily C: 125621101.
